Protein glycosylation in Pneumocystis carinii B80

Class: Protein modification. Proteins placed by automatic annotation (unreviewed entries).

Member: UDP-N-acetylglucosamine--dolichyl-phosphate N-acetylglucosaminephosphotransferase (EC 2.7.8.15). Genes: T552_01921 (A0A0W4ZI62)
  a di-trans,poly-cis-dolichyl phosphate + UDP-N-acetyl-alpha-D-glucosamine = an N-acetyl-alpha-D-glucosaminyl-diphospho-di-trans,poly-cis-dolichol + UMP [RHEA:13289]
Member: dolichyldiphosphatase (EC 3.6.1.43). Genes: T552_01788 (A0A0W4ZJI8)
  a di-trans,poly-cis-dolichyl diphosphate + H2O = a di-trans,poly-cis-dolichyl phosphate + phosphate + H(+) [RHEA:14385]
Member: dolichyl-phosphate-mannose--protein mannosyltransferase (EC 2.4.1.109). Genes: T552_01296 (A0A0W4ZLT8)
  a di-trans,poly-cis-dolichyl beta-D-mannosyl phosphate + L-seryl-[protein] = 3-O-(alpha-D-mannosyl)-L-seryl-[protein] + a di-trans,poly-cis-dolichyl phosphate + H(+) [RHEA:17377]
  a di-trans,poly-cis-dolichyl beta-D-mannosyl phosphate + L-threonyl-[protein] = 3-O-(alpha-D-mannosyl)-L-threonyl-[protein] + a di-trans,poly-cis-dolichyl phosphate + H(+) [RHEA:53396]
Member: dolichyl-phosphate beta-D-mannosyltransferase (EC 2.4.1.83). Genes: T552_02190 (A0A0W4ZHB4)
  a di-trans,poly-cis-dolichyl phosphate + GDP-alpha-D-mannose = a di-trans,poly-cis-dolichyl beta-D-mannosyl phosphate + GDP [RHEA:21184]
Member: dolichyl-diphosphooligosaccharide--protein glycotransferase (EC 2.4.99.18). Genes: T552_01783 (A0A0W4ZJG6)
  a di-trans,poly-cis-dolichyl diphosphooligosaccharide + L-asparaginyl-[protein] = N(4)-(oligosaccharide-(1->4)-N-acetyl-beta-D-glucosaminyl-(1->4)-N-acetyl-beta-D-glucosaminyl)-L-asparaginyl-[protein] + a di-trans,poly-cis-dolichyl diphosphate + H(+) [RHEA:22980]
Member: GDP-Man:Man2GlcNAc2-PP-dolichol alpha-1,6-mannosyltransferase (EC 2.4.1.257); GDP-Man:Man1GlcNAc2-PP-dolichol alpha-1,3-mannosyltransferase (EC 2.4.1.132). Genes: T552_04116 (A0A0W4ZKB8)
  an alpha-D-Man-(1->3)-beta-D-Man-(1->4)-beta-D-GlcNAc-(1->4)-alpha-D-GlcNAc-diphospho-di-trans,poly-cis-dolichol + GDP-alpha-D-mannose = an alpha-D-Man-(1->3)-[alpha-D-Man-(1->6)]-beta-D-Man-(1->4)-beta-D-GlcNAc-(1->4)-alpha-D-GlcNAc-diphospho-di-trans,poly-cis-dolichol + GDP + H(+) [RHEA:29519]
  a beta-D-Man-(1->4)-beta-D-GlcNAc-(1->4)-alpha-D-GlcNAc-diphospho-di-trans,poly-cis-dolichol + GDP-alpha-D-mannose = an alpha-D-Man-(1->3)-beta-D-Man-(1->4)-beta-D-GlcNAc-(1->4)-alpha-D-GlcNAc-diphospho-di-trans,poly-cis-dolichol + GDP + H(+) [RHEA:29515]
Member: GDP-Man:Man3GlcNAc2-PP-dolichol alpha-1,2-mannosyltransferase (EC 2.4.1.131). Genes: T552_01082 (A0A0W4ZNI4)
  an alpha-D-Man-(1->3)-[alpha-D-Man-(1->6)]-beta-D-Man-(1->4)-beta-D-GlcNAc-(1->4)-alpha-D-GlcNAc-diphospho-di-trans,poly-cis-dolichol + 2 GDP-alpha-D-mannose = an alpha-D-Man-(1->2)-alpha-D-Man-(1->2)-alpha-D-Man-(1->3)-[alpha-D-Man-(1->6)]-beta-D-Man-(1->4)-beta-D-GlcNAc-(1->4)-alpha-D-GlcNAc-diphospho-di-trans,poly-cis-dolichol + 2 GDP + 2 H(+) [RHEA:29523]
Member: dolichyl-P-Man:Man5GlcNAc2-PP-dolichol alpha-1,3-mannosyltransferase (EC 2.4.1.258). Genes: T552_04071 (A0A0W4ZR48)
  an alpha-D-Man-(1->2)-alpha-D-Man-(1->2)-alpha-D-Man-(1->3)-[alpha-D-Man-(1->6)]-beta-D-Man-(1->4)-beta-D-GlcNAc-(1->4)-alpha-D-GlcNAc-diphospho-di-trans,poly-cis-dolichol + a di-trans,poly-cis-dolichyl beta-D-mannosyl phosphate = an alpha-D-Man-(1->2)-alpha-D-Man-(1->2)-alpha-D-Man-(1->3)-[alpha-D-Man-(1->3)-alpha-D-Man-(1->6)]-beta-D-Man-(1->4)-beta-D-GlcNAc-(1->4)-alpha-D-GlcNAc-diphospho-di-trans,poly-cis-dolichol + a di-trans,poly-cis-dolichyl phosphate + H(+) [RHEA:29527]
Member: dolichyl-P-Man:Man7GlcNAc2-PP-dolichol alpha-1,6-mannosyltransferase (EC 2.4.1.260). Genes: T552_00473 (A0A0W4ZQV6)
  an alpha-D-Man-(1->2)-alpha-D-Man-(1->2)-alpha-D-Man-(1->3)-[alpha-D-Man-(1->2)-alpha-D-Man-(1->3)-alpha-D-Man-(1->6)]-beta-D-Man-(1->4)-beta-D-GlcNAc-(1->4)-alpha-D-GlcNAc-diphospho-di-trans,poly-cis-dolichol + a di-trans,poly-cis-dolichyl beta-D-mannosyl phosphate = an alpha-D-Man-(1->2)-alpha-D-Man-(1->2)-alpha-D-Man-(1->3)-[alpha-D-Man-(1->2)-alpha-D-Man-(1->3)-[alpha-D-Man-(1->6)]-alpha-D-Man-(1->6)]-beta-D-Man-(1->4)-beta-D-GlcNAc-(1->4)-alpha-D-GlcNAc-diphospho-di-trans,poly-cis-dolichol + a di-trans,poly-cis-dolichyl phosphate + H(+) [RHEA:29535]
Member: dolichyl-P-Glc:Glc2Man9GlcNAc2-PP-dolichol alpha-1,2-glucosyltransferase (EC 2.4.1.256). Genes: T552_03453 (A0A0W4ZAU7)
  an alpha-D-Glc-(1->3)-alpha-D-Glc-(1->3)-alpha-D-Man-(1->2)-alpha-D-Man-(1->2)-alpha-D-Man-(1->3)-[alpha-D-Man-(1->2)-alpha-D-Man-(1->3)-[alpha-D-Man-(1->2)-alpha-D-Man-(1->6)]-alpha-D-Man-(1->6)]-beta-D-Man-(1->4)-beta-D-GlcNAc-(1->4)-alpha-D-GlcNAc-diphospho-di-trans,poly-cis-dolichol + a di-trans,poly-cis-dolichyl beta-D-glucosyl phosphate = a alpha-D-Glc-(1->2)-alpha-D-Glc-(1->3)-alpha-D-Glc-(1->3)-alpha-D-Man-(1->2)-alpha-D-Man-(1->2)-alpha-D-Man-(1->3)-[alpha-D-Man-(1->2)-alpha-D-Man-(1->3)-[alpha-D-Man-(1->2)-alpha-D-Man-(1->6)]-alpha-D-Man-(1->6)]-beta-D-Man-(1->4)-beta-D-GlcNAc-(1->4)-alpha-D-GlcNAc-diphospho-di-trans,poly-cis-dolichol + a di-trans,poly-cis-dolichyl phosphate + H(+) [RHEA:29543]
Member: dolichyl-P-Glc:Glc1Man9GlcNAc2-PP-dolichol alpha-1,3-glucosyltransferase (EC 2.4.1.265). Genes: T552_01160 (A0A0W4ZLF9)
  an alpha-D-Glc-(1->3)-alpha-D-Man-(1->2)-alpha-D-Man-(1->2)-alpha-D-Man-(1->3)-[alpha-D-Man-(1->2)-alpha-D-Man-(1->3)-[alpha-D-Man-(1->2)-alpha-D-Man-(1->6)]-alpha-D-Man-(1->6)]-beta-D-Man-(1->4)-beta-D-GlcNAc-(1->4)-alpha-D-GlcNAc-diphospho-di-trans,poly-cis-dolichol + a di-trans,poly-cis-dolichyl beta-D-glucosyl phosphate = an alpha-D-Glc-(1->3)-alpha-D-Glc-(1->3)-alpha-D-Man-(1->2)-alpha-D-Man-(1->2)-alpha-D-Man-(1->3)-[alpha-D-Man-(1->2)-alpha-D-Man-(1->3)-[alpha-D-Man-(1->2)-alpha-D-Man-(1->6)]-alpha-D-Man-(1->6)]-beta-D-Man-(1->4)-beta-D-GlcNAc-(1->4)-alpha-D-GlcNAc-diphospho-di-trans,poly-cis-dolichol + a di-trans,poly-cis-dolichyl phosphate + H(+) [RHEA:31307]
Member: ditrans,polycis-polyprenyl diphosphate synthase [(2E,6E)-farnesyl diphosphate specific] (EC 2.5.1.87). Genes: T552_01260 (A0A0W4ZLR2)
  n isopentenyl diphosphate + (2E,6E)-farnesyl diphosphate = a di-trans,poly-cis-polyprenyl diphosphate + n diphosphate [RHEA:53008]
Member: dolichyl-phosphate-mannose--protein mannosyltransferase (EC 2.4.1.109). Genes: T552_03025 (A0A0W4ZCS8), T552_00845 (A0A0W4ZPQ6)
  a di-trans,poly-cis-dolichyl beta-D-mannosyl phosphate + L-threonyl-[protein] = 3-O-(alpha-D-mannosyl)-L-threonyl-[protein] + a di-trans,poly-cis-dolichyl phosphate + H(+) [RHEA:53396]
  a di-trans,poly-cis-dolichyl beta-D-mannosyl phosphate + L-seryl-[protein] = 3-O-(alpha-D-mannosyl)-L-seryl-[protein] + a di-trans,poly-cis-dolichyl phosphate + H(+) [RHEA:17377]
Member: polyprenal reductase (EC 1.3.1.94). Genes: T552_00084 (A0A0W4ZSU4)
  a di-trans,poly-cis-dolichal + NADP(+) = a di-trans,poly-cis-polyprenal + NADPH + H(+) [RHEA:80727]
Other members. Genes: T552_03494 (A0A0W4ZB71), T552_02972 (A0A0W4ZCE9), T552_02854 (A0A0W4ZD97), T552_02924 (A0A0W4ZDH5), T552_02902 (A0A0W4ZDL3), T552_02156 (A0A0W4ZH64), T552_01265 (A0A0W4ZLQ0), T552_00461 (A0A0W4ZQU6)
